Protein modification in Caenorhabditis elegans
Subsystem of iCEL1273 (Mouse-GEM), a genome-scale metabolic model of Caenorhabditis elegans. It holds 4 reactions and 3 genes.

1. O-acetyl-ADP-ribose deacetylase (RCC0163)
   H2O + O-Acetyl-ADP-ribose <-> H+ + Acetate + ADPribose  (cytosol)
   Genes: B0035.3
   Note: GENE_LIST: B0035.3
Equation: [c] : ac_adprib + h2o = adprib + ac + h

2. S-adenosyl-L-methionine:2-(3-carboxy-3-aminopropyl)-L-histidine-[translation elongation factor 2] methyltransferase (RC10306)
   3 S-Adenosyl-L-methionine + Peptide 2-(3-carboxy-3-aminopropyl)-L-histidine <-> 3 H+ + 3 S-Adenosyl-L-homocysteine + Peptide diphthine  (cytosol)
   Genes: dph-5 [B0491.7]
   Note: GENE_LIST: B0491.7
Equation: [c] : (3) amet + caphis = (3) ahcys + pdipht + (3) h

3. Peptide diphtine sink (SNK1003)
   Peptide diphthine ->  (cytosol)
   Genes: NA
   Note: GENE_LIST:
Equation: pdipht[c] =

4. Peptide histidine sink (SNK1002)
   Peptide 2-(3-carboxy-3-aminopropyl)-L-histidine ->  (cytosol)
   Genes: NA
   Note: GENE_LIST:
Equation: caphis[c] =